Acetoin degradation in Actinomadura harenae

Class: Ketone degradation. Proteins placed by automatic annotation (unreviewed entries).

Other members. Genes: EBO15_02025 (A0A3M2MDR6)
